Glutathione biosynthesis

Organism: Trifolium pratense
Source: Plant Reactome R-TPR-1119483

Inferred computationally, by protein orthology, from the curated rice pathway; names of forms and residue numbers follow that pathway's proteins.

Part of: Cofactor biosyntheses

Steps:

Reaction 1: glutathione synthetase
gGluCys + ATP + Gly => GSH + Pi + ADP
Takes place in: cytosol
Enzyme or catalyst: Homologues of glutathione synthetase (LOC_OS12G34380.1), glutathione synthase activity (EC 6.3.2.3)
Where:
  gGluCys = L-gamma-glutamyl-L-cysteinate(1-)
  Gly = glycine zwitterion
  GSH = glutathionate(1-)
  Homologues of glutathione synthetase (LOC_OS12G34380.1) = any of Tp57577_TGAC_v2_gene33204, LOC123890877

Genes (2): LOC123890877, Tp57577_TGAC_v2_gene33204